Protein glycosylation in Streptomyces kaniharaensis

Class: Protein modification. Proteins placed by automatic annotation (unreviewed entries).

Other members. Genes: F7Q99_06885 (A0A6N7KKN6), F7Q99_15910 (A0A6N7KVU8)
